Tryptophan metabolism - Blautia wexlerae
KEGG pathway bwx00380
Organism: Blautia wexlerae (Prokaryotes > Bacteria > Clostridia > Blautia)
Projected from a reference pathway through KEGG orthologs, so not all of it need apply to this organism.
Class: Metabolism > Amino acid metabolism

## Reactions
* Indole-3-acetaldehyde => Indole-3-acetate. Indole-3-acetaldehyde + NAD+ + H2O <=> Indole-3-acetate + NADH + H+ (R02678, EC 1.2.1.3). Catalysed by aldehyde dehydrogenase (NAD+): NQ550_11375.
* 5-Hydroxyindoleacetaldehyde => 5-Hydroxyindoleacetate. 5-Hydroxyindoleacetaldehyde + NAD+ + H2O <=> 5-Hydroxyindoleacetate + H+ + NADH (R04903, EC 1.2.1.3). Catalysed by aldehyde dehydrogenase (NAD+): NQ550_11375.
